Primary bile acid biosynthesis in Schizophyllum commune (strain H4-8 / FGSC 9210)
Subsystem of Path2Models BMID000000140610, a genome-scale metabolic model of Schizophyllum commune (strain H4-8 / FGSC 9210). It holds 8 reactions and 3 genes.
The model assigns no subsystems; reactions are grouped by the KEGG pathway of their KEGG reaction, so a group may be only a fragment of its pathway. Arrows are two-way because the pipeline did not curate directions.

1. 3alpha,7alpha-dihydroxy-5beta-cholestanoyl-CoA 25-epimerase (MNXR18350_i), EC 5.1.99.4
   (25R)-3alpha,7alpha-dihydroxy-5beta-cholestan-26-oyl-CoA(4-) <-> (25S)-3α,7α-dihydroxy-5β-cholestanoyl-CoA  (intracellular)
   Genes: SCHCODRAFT_01200798 [SCHCODRAFT_109264]

2. 3alpha,7alpha,12alpha-trihydroxy-5beta-cholestan-26-oyl-CoA 25-epimerase (MNXR60899_i), EC 5.1.99.4
   (25R)-3alpha,7alpha,12alpha-trihydroxy-5beta-cholestan-26-oyl-CoA(4-) <-> (25S)-3α,7α,12α-trihydroxy-5β-cholestanoyl-CoA  (intracellular)
   Genes: SCHCODRAFT_01200798 [SCHCODRAFT_109264]

3. 3alpha,7alpha,12alpha-trihydroxy-5beta-cholanoyl-CoA:propanoyl-CoA C-acyltransferase (MNXR4790_i), EC 2.3.1.154, 2.3.1.16, 2.3.1.176
   CoA + 3alpha,7alpha,12alpha-trihydroxy-24-oxo-5beta-cholestan-26-oyl-CoA(4-) <-> choloyl-CoA + propionyl-CoA(4-)  (intracellular)
   Genes: SCHCODRAFT_02617832 [SCHCODRAFT_67156]

4. Cholate:CoA ligase (AMP-forming) (MNXR5470_i), EC 6.2.1.7
   diphosphate(3-) + AMP + choloyl-CoA <-> CoA + ATP + cholate  (intracellular)
   Genes: SCHCODRAFT_02612570 [SCHCODRAFT_80675]

5. choloyl-CoA hydrolase (MNXR5910_i), EC 3.1.2.27
   H2O + choloyl-CoA <-> H(+) + CoA + cholate  (intracellular)
   Genes: SCHCODRAFT_02612570 [SCHCODRAFT_80675]

6. Propanoyl-CoA:acetyl-CoA C-acyltransferase (MNXR5419_i), EC 2.3.1.154, 2.3.1.176
   CoA + 3α,7α-dihydroxy-24-oxo-5β-cholestanoyl CoA <-> chenodeoxycholoyl-CoA + propionyl-CoA(4-)  (intracellular)
   Genes: SCHCODRAFT_02617832 [SCHCODRAFT_67156]

7. chenodeoxycholoyl-CoA hydrolase (MNXR5880_i), EC 3.1.2.27
   H2O + chenodeoxycholoyl-CoA <-> H(+) + chenodeoxycholate + CoA  (intracellular)
   Genes: SCHCODRAFT_02612570 [SCHCODRAFT_80675]

8. chenodeoxycholate:CoA ligase (AMP-forming) (MNXR18352_i), EC 6.2.1.7
   diphosphate(3-) + AMP + chenodeoxycholoyl-CoA <-> chenodeoxycholate + CoA + ATP  (intracellular)
   Genes: SCHCODRAFT_02612570 [SCHCODRAFT_80675]

Genes: SCHCODRAFT_01200798, SCHCODRAFT_02617832, SCHCODRAFT_02612570